Downregulation of ERBB4 signaling

Organism: Bos taurus
Source: Reactome R-BTA-1253288

Inferred computationally, by protein orthology, from the curated human pathway; names of forms and residue numbers follow that pathway's proteins.

Part of: Signaling by ERBB4

Steps, following the curated links (steps without a link are placed after those that make their inputs):

Reaction 1: ERBB4 binds WWP1/ITCH ubiquitin ligases
Equation: WWP1/ITCH [cytosol] + ERBB4/ERBB4m80/ERBB4s80 [cytosol] -> ERBB4/m80/s80:WWP1/ITCH [plasma membrane]
Where:
  WWP1/ITCH = any of WWP1, ITCH
  ERBB4/ERBB4m80/ERBB4s80 = any of HER4, ERBB4m80, E4ICD
  HER4 = any of HER4 CYT-1 isoforms, ERBB4 JM-A CYT-2 isoform
  HER4 CYT-1 isoforms = any of ERBB4 JM-A CYT-1 isoform, ERBB4 JM-B CYT-1 isoform
  ERBB4m80 = any of ERBB4jmAcyt1m80 dimer, ERBB4jmAcyt2m80 dimer
  ERBB4jmAcyt1m80 dimer = complex of 2 phospho-ERBB4jmAcyt1m80 (ERBB4)
  phospho-ERBB4jmAcyt1m80 (ERBB4): with O4'-phospho-L-tyrosine at 1056, O4'-phospho-L-tyrosine at 1188, O4'-phospho-L-tyrosine at 1242
  ERBB4jmAcyt2m80 dimer = complex of 2 phospho-ERBB4jmAcyt2m80 (ERBB4)
  phospho-ERBB4jmAcyt2m80 (ERBB4): with O4'-phospho-L-tyrosine at 1172, O4'-phospho-L-tyrosine at 1226
  E4ICD = any of ERBB4jmAcyt1s80 dimer, ERBB4jmAcyt2s80 dimer
  ERBB4jmAcyt1s80 dimer = complex of 2 phospho-ERBB4jmAcyt1s80 (ERBB4)
  phospho-ERBB4jmAcyt1s80 (ERBB4): with O4'-phospho-L-tyrosine at 1056, O4'-phospho-L-tyrosine at 1188, O4'-phospho-L-tyrosine at 1242
  ERBB4jmAcyt2s80 dimer = complex of 2 phospho-ERBB4jmAcyt2s80 (ERBB4)
  phospho-ERBB4jmAcyt2s80 (ERBB4): with O4'-phospho-L-tyrosine at 1172, O4'-phospho-L-tyrosine at 1226
  ERBB4/m80/s80:WWP1/ITCH = complex of WWP1/ITCH, ERBB4/ERBB4m80/ERBB4s80
References, PMID: 17463226, 19047365
Followed by: step 2

Reaction 2: ERBB4 ubiquitination by WWP1/ITCH
Equation: ERBB4/m80/s80:WWP1/ITCH [plasma membrane] + ubiquitin [cytosol] -> Ub-ERBB4:WWP1/ITCH [plasma membrane]
Catalysed by: ERBB4/m80/s80:WWP1/ITCH [plasma membrane], ubiquitin-protein transferase activity (EC 6.3.2.19)
Where:
  ubiquitin = any of UBB(1-76), UBA52(1-76), RPS27A(1-76), UBC(1-76)
  Ub-ERBB4:WWP1/ITCH = complex of WWP1/ITCH, ubiquitin, ERBB4/ERBB4m80/ERBB4s80
References, PMID: 17463226, 19047365

Reaction 3: NEDD4 binds ERBB4jmAcyt1s80 dimer
Equation: NEDD4 + ERBB4jmAcyt1s80 dimer -> ERBB4jmAcyt1s80:NEDD4
Takes place in: cytosol
Where:
  ERBB4jmAcyt1s80:NEDD4 = complex of NEDD4, ERBB4jmAcyt1s80 dimer
References, PMID: 19193720
Followed by: step 4

Reaction 4: NEDD4 ubiquitinates ERBB4jmAcyt1s80 dimer
Equation: ERBB4jmAcyt1s80:NEDD4 + ubiquitin -> Ub-ERBB4jmAcyt1s80:NEDD4
Takes place in: cytosol
Catalysed by: ERBB4jmAcyt1s80:NEDD4, ubiquitin-protein transferase activity (EC 6.3.2.19)
Where:
  Ub-ERBB4jmAcyt1s80:NEDD4 = complex of ERBB4jmAcyt1s80:NEDD4, ubiquitin
References, PMID: 19193720

Reaction 5: ERBB4s80 binds to SRC
Equation: E4ICD [cytosol] + phospho-MyrG-p-Y419-SRC [plasma membrane] -> ERBB4s80:MyrG-p-Y419-SRC [plasma membrane]
Where:
  phospho-MyrG-p-Y419-SRC: with N-myristoylglycine at 2, O4'-phospho-L-tyrosine at 419
  ERBB4s80:MyrG-p-Y419-SRC = complex of E4ICD, phospho-MyrG-p-Y419-SRC
References, PMID: 23230144

Members (9): ERBB4, ITCH, NEDD4, RPS27A, SRC, UBA52, UBB, UBC, WWP1